Target: Abca1
Organism: Rattus norvegicus (translated from human by orthology)
Identifier: A0A8I5ZLK5

Regulation collected from pathway and interaction resources:
Apoa1 (Apolipoprotein A-I) activates Abca1 [CellChatDB, CellPhoneDB, CellTalkDB, HINT, HPRD, InnateDB, IntAct, KEGG, SIGNOR; PMID 20064972, 27100352, 12084722, 22271762, 30458687, 12869555]
Sntb2 acts on Abca1 [DOMINO, HPRD, Lit-BM-17, PDZBase, SPIKE; PMID 12054535, 16192269, 17145710]
Nr1h2 (Oxysterols receptor LXR-beta) activates Abca1 [BioGRID, Wang; PMID 20951680, 25838426]
A0A8I6ACI7 acts on Abca1 [CellTalkDB; PMID 24814386]
A0A8I6APQ4 acts on Abca1 [CellTalkDB, Cellinker, EMBRACE, Fantom5, HPRD, Ramilowski2015, iTALK; PMID 16192275]
A6J0H7 acts on Abca1 [HPRD, PhosphoPoint; PMID 16192283]
Creb1 (Cyclic AMP-responsive element-binding protein 1) activates Abca1 [SPIKE; PMID 20864035]
Csnk2a1 (Casein kinase II subunit alpha) acts on Abca1 [HPRD, PhosphoNetworks, PhosphoPoint, PhosphoSite, iPTMnet, phosphoELM; PMID 15218032]
Egfr inhibits Abca1 [PhosphoSite, SIGNOR, iPTMnet; PMID 12196520]
Fadd acts on Abca1 [CellTalkDB, HPRD; PMID 12235128]
Lnx1 inhibits Abca1 [SIGNOR; PMID 22889411]
Megf10 activates Abca1 [CellTalkDB, SIGNOR; PMID 17205124]
Pltp acts on Abca1 [CellTalkDB, Cellinker, EMBRACE, Fantom5, HPRD, ICELLNET, Ramilowski2015, STRING, connectomeDB2020, iTALK; PMID 14559902]
Prkaca activates Abca1 [HPRD, HPRD-phos, PhosphoPoint, PhosphoSite, Reactome, SIGNOR, iPTMnet, phosphoELM; PMID 12196520]
Shank1 (SH3 and multiple ankyrin repeat domains protein 1) acts on Abca1 [CellTalkDB, EMBRACE, Fantom5, HPRD, Ramilowski2015, iTALK; PMID 16192279]
Sptlc1 (Serine palmitoyltransferase 1) inhibits Abca1 [HPRD, Wang; PMID 18484747]
Signalling regulators without a cited paper, each activates Abca1: A0A0G2QBZ5, Nr1h3, Osbpl8, Pcyt1a, Rxra, Rxrg, Tnf [Wang]; A0A8I5Y5L2 [KEGG]
Signalling regulators without a cited paper, each inhibits Abca1: A0A3B0IT73 [Wang]
Signalling regulators without a cited paper, each acts on Abca1: A0A8I6B409, Calm1, Calm2, Calm2-ps2 [Fantom5, iTALK]; Prkx [HPRD, PhosphoSite, phosphoELM]
Nr1h3 induces transcription of Abca1 [ExTRI, GEREDB, GOA, HOCOMOCO, KEGG, NTNU.Curated, ReMap, TFactS, TRRUST, DoRothEA confidence A; PMID 10858438, 11264984, 11287605, 11641412, 11788472, 12032171, 12198243, 14764426, 15171719, 15280160, 15292368, 15774904, 15922656, 15949682, 16099444, 16141411, 16254209, 16730733, 16803904, 16901265, 17026988, 17135302, 17526932, 17587765, 17887732, 18372238, 18580406, 19201410, 19258656, 19342446, 19718435, 19787078, 20419060, 20570635, 21219878, 21521932, 22305277, 22389325, 22429094, 22683903, 22711909, 23466610, 23523156, 23686490, 24603323]
Nr1h2 (Oxysterols receptor LXR-beta) induces transcription of Abca1 [ExTRI, GEREDB, GOA, TFactS, TRRUST, DoRothEA confidence A; PMID 15292368, 15831500, 16141411, 16644917, 16825483, 19258656, 20951680, 21507939, 23523156]
Ppara (Peroxisome proliferator-activated receptor alpha) induces transcription of Abca1 [ExTRI, GEREDB, NTNU.Curated; PMID 12595494, 16530456, 17026988, 18498712, 18758514, 19201410, 20346718, 20606297]
Sp1 (Transcription factor Sp1) induces transcription of Abca1 [ExTRI, NTNU.Curated, TRRUST, DoRothEA confidence D; PMID 10884428, 11264984, 11839742, 17887732, 21257755, 21779326, 22711909]
Srebf2 represses transcription of Abca1 [ARACNe-GTEx, ExTRI, HOCOMOCO, NTNU.Curated, TFactS, TRRUST, DoRothEA confidence A; PMID 15358760, 15922656, 16901265, 17526932]
A0A0G2JSI8 induces transcription of Abca1 [ExTRI, HTRIdb, NTNU.Curated; PMID 15520169, 20610535]
A0A8I6APA0 induces transcription of Abca1 [ExTRI, GOA; PMID 14764426, 15774904]
A6HAA1 induces transcription of Abca1 [ExTRI, NTNU.Curated; PMID 20643408, 21521937]
A6HC66 induces transcription of Abca1 [ARACNe-GTEx, ExTRI, NTNU.Curated, TFe, DoRothEA confidence A; PMID 15922656, 19828131]
Fosl2 represses transcription of Abca1 [NTNU.Curated; PMID 11861672, 16224068]
Rara induces transcription of Abca1 [ExTRI, NTNU.Curated; PMID 19752193, 22353356]
Sp3 represses transcription of Abca1 [ExTRI, GEREDB, NTNU.Curated, RegNetwork, TFactS, TRED, TRRD, TRRUST, DoRothEA confidence A; PMID 10884428, 15922656]
Tfap2a represses transcription of Abca1 [ExTRI, NTNU.Curated; PMID 17556657, 18845787]
Usf2 induces transcription of Abca1 [ExTRI, NTNU.Curated, RegNetwork, TRED, TRRUST, DoRothEA confidence A; PMID 11839742, 11861672]
Zfp202 represses transcription of Abca1 [DoRothEA-A, HTRI, HTRIdb, NTNU.Curated, TRRUST, DoRothEA confidence A; PMID 15262183, 15922656]
A6JNT8 induces transcription of Abca1 [GOA; PMID 15774904]
A6JXQ0 induces transcription of Abca1 [ExTRI, NTNU.Curated; PMID 19752193]
A6K7B1 represses transcription of Abca1 [ExTRI, TRRUST, DoRothEA confidence D; PMID 24807696]
Arnt induces transcription of Abca1 [ExTRI, NTNU.Curated; PMID 19828131]
Creb1 (Cyclic AMP-responsive element-binding protein 1) induces transcription of Abca1 [ExTRI, GEREDB, NTNU.Curated; PMID 16373613]
Foxa1 represses transcription of Abca1 [PAZAR, TRRUST, DoRothEA confidence A; PMID 24807696]
Foxp3 regulates transcription of Abca1 [HTRIdb; PMID 20554955]
Hnf4a induces transcription of Abca1 [ExTRI, NTNU.Curated, PAZAR, DoRothEA confidence D; PMID 22282358]
Nfkb1 represses transcription of Abca1 [TRRUST, DoRothEA confidence D; PMID 17135302]
Nr3c1 represses transcription of Abca1 [ExTRI, GEREDB, NTNU.Curated; PMID 16254209]
Rela represses transcription of Abca1 [ExTRI, TRRUST, DoRothEA confidence D; PMID 17135302]
Rxra induces transcription of Abca1 [TRRUST, DoRothEA confidence D; PMID 14764426]
Thra (Thyroid hormone receptor alpha) represses transcription of Abca1 [ExTRI, NTNU.Curated; PMID 14769039]
Binding partners, no direction known: A6HRH8 [HPRD, Lit-BM-17, SPIKE; PMID 16192270, 16192292, 16192269, 17145710]; A6IGC5 [HINT, HPRD; PMID 14722086, 16192278]; Arhgef12 [HPRD, SPIKE; PMID 16192274, 17145710]; Dlg2 [HPRD, SPIKE; PMID 16192276, 17145710]; Lin7b [HPRD, SPIKE; PMID 16192277, 17145710]; Mpdz [HPRD, SPIKE; PMID 16192269, 17145710]; Snta1 [HPRD, Lit-BM-17, SPIKE; PMID 14722086, 16192274, 16192269, 17145710]